# Photosynthesis > photophosphorylation > photosystem II > assembly > HCF244-OHP assembly factor complex > scaffold component HCF244

Organism: Quercus lobata
Source: MapMan bin assignment (PLAZA 5.0)

Genes assigned to this bin (2):
- HCF244 (NAD(P)-binding Rossmann-fold superfamily protein)
- QL11p054687

Identifier: 1.1.1.3.7.1
Parent bin: Photosynthesis > photophosphorylation > photosystem II > assembly > HCF244-OHP assembly factor complex
